Glutathione metabolism in unclassified Lachnospiraceae (metagenomic species pangenome msp_1405)
Subsystem of Gut microbiome atlas model msp_1405, a genome-scale metabolic model of unclassified Lachnospiraceae (metagenomic species pangenome msp_1405). It holds 4 reactions.
The model file names no subsystems; reactions are grouped by the subsystem or pathway that their identifiers have in BiGG, VMH, KEGG or MetaCyc, so a group may be only a fragment of its pathway.

1. glutathione hydralase (periplasmic), EC 2.3.2.2, 3.4.11.4
   H2O + GSH ⇌ L-Glutamate + Cys-Gly  (cytosol)

2. membrane alanyl aminopeptidase, EC 3.4.11.2, 3.4.11.1, 3.4.11.23, 3.4.13.3
   H2O + Cys-Gly ⇌ Glycine + L-Cysteine  (cytosol)

3. 2'-deoxyribonucleoside-diphosphate:tryparedoxin-disulfide, EC 1.17.4.1
   H2O + 2'-Deoxyribonucleoside diphosphate + Tryparedoxin disulfide → 2 H+ + Ribonucleoside diphosphate + Tryparedoxin  (cytosol)

4. 2'-deoxyribonucleoside-diphosphate:trypanothione-disulfide, EC 1.17.4.1
   TSH + Ribonucleoside diphosphate → H2O + TSST + 2'-Deoxyribonucleoside diphosphate  (cytosol)